Peptide metabolism in Bacillus massiliosenegalensis JC6
Subsystem of AGORA2 Bacillus massiliosenegalensis JC6, a genome-scale metabolic model of Bacillus massiliosenegalensis JC6, version 2.01. It holds 18 reactions and 4 genes.

reaction | equation | compartment | EC | gene rule | PMID
Hydrolysis of L-alanyl-L-aspartate | L-alanyl-L-aspartate + H2O <=> L-alanine + L-aspartate | cytosol | 3.4.11.23 | (BMSHG_RS14975 or BMSHG_RS24500) or BMSHG_RS19455 or BMSHG_RS10830 | -
Hydrolysis of L-alanyl-L-glutamine | L-alanyl-L-glutamine + H2O <=> L-alanine + L-glutamine | cytosol | 3.4.11.23 | (BMSHG_RS24500 or BMSHG_RS14975) or BMSHG_RS19455 or BMSHG_RS10830 | -
Hydrolysis of L-alanyl-L-glutamate | L-alanyl-L-glutamate + H2O <=> L-alanine + L-glutamate | cytosol | 3.4.11.23 | (BMSHG_RS24500 or BMSHG_RS14975) or BMSHG_RS19455 or BMSHG_RS10830 | -
Hydrolysis of L-alanylglycine | L-alanylglycine + H2O <=> L-alanine + Glycine | cytosol | 3.4.11.23 | (BMSHG_RS24500 or BMSHG_RS14975) or BMSHG_RS19455 or BMSHG_RS10830 | -
Hydrolysis of L-alanyl-L-histidine | L-alanyl-L-histidine + H2O <=> L-alanine + L-histidine | cytosol | 3.4.11.23 | (BMSHG_RS24500 or BMSHG_RS14975) or BMSHG_RS19455 or BMSHG_RS10830 | -
Hydrolysis of L-alanyl-L-leucine | L-alanyl-L-leucine + H2O <=> L-alanine + L-leucine | cytosol | 3.4.11.23 | (BMSHG_RS24500 or BMSHG_RS14975) or BMSHG_RS19455 or BMSHG_RS10830 | -
Hydrolysis of L-alanyl-L-threonine | L-alanyl-L-threonine + H2O <=> L-alanine + L-threonine | cytosol | 3.4.11.23 | (BMSHG_RS24500 or BMSHG_RS14975) or BMSHG_RS19455 or BMSHG_RS10830 | -
Hydrolysis of L-methionyl-L-alanine | H2O + L-methionyl-L-alanine <=> L-alanine + L-methionine | cytosol | 3.4.11.23 | (BMSHG_RS14975 or BMSHG_RS24500) or BMSHG_RS19455 or BMSHG_RS10830 | -
Hydrolysis of Glycyl-L-methionine | Glycyl-L-methionine + H2O <=> Glycine + L-methionine | cytosol | 3.4.11.23 | (BMSHG_RS24500 or BMSHG_RS14975) or BMSHG_RS19455 or BMSHG_RS10830 | -
Hydrolysis of Glycyl-L-asparagine | Glycyl-L-asparagine + H2O <=> L-asparagine + Glycine | cytosol | 3.4.11.23 | (BMSHG_RS14975 or BMSHG_RS24500) or BMSHG_RS19455 or BMSHG_RS10830 | -
Hydrolysis of Glycyl-L-aspartate | Glycyl-L-aspartate + H2O <=> L-aspartate + Glycine | cytosol | 3.4.11.23 | (BMSHG_RS24500 or BMSHG_RS14975) or BMSHG_RS19455 or BMSHG_RS10830 | -
Hydrolysis of Glycyl-L-glutamine | Glycyl-L-glutamine + H2O <=> L-glutamine + Glycine | cytosol | 3.4.11.23 | (BMSHG_RS24500 or BMSHG_RS14975) or BMSHG_RS19455 or BMSHG_RS10830 | -
Hydrolysis of Glycyl-L-glutamate | Glycyl-L-glutamate + H2O <=> L-glutamate + Glycine | cytosol | 3.4.11.23 | (BMSHG_RS24500 or BMSHG_RS14975) or BMSHG_RS19455 or BMSHG_RS10830 | -
Hydrolysis of Glycylleucine | Glycylleucine + H2O <=> Glycine + L-leucine | cytosol | 3.4.11.2 | (BMSHG_RS24500 or BMSHG_RS14975) or BMSHG_RS19455 or BMSHG_RS10830 | -
Hydrolysis of Glycylphenylalanine | Glycylphenylalanine + H2O <=> Glycine + L-phenylalanine | cytosol | 3.4.11.2 | (BMSHG_RS14975 or BMSHG_RS24500) or BMSHG_RS19455 or BMSHG_RS10830 | -
Hydrolysis of Prolylglycine | Glycylproline + H2O <=> Glycine + L-proline | cytosol | 3.4.13.18 | (BMSHG_RS14975 or BMSHG_RS24500) or BMSHG_RS19455 or BMSHG_RS10830 | -
Hydrolysis of Glycyl-L-tyrosine | Glycyl-L-tyrosine + H2O <=> Glycine + L-tyrosine | cytosol | 3.4.11.23 | (BMSHG_RS24500 or BMSHG_RS14975) or BMSHG_RS19455 or BMSHG_RS10830 | -
Gly-Cys aminopeptidase | Gly-Cys + H2O => L-cysteine + Glycine | cytosol | - | (BMSHG_RS14975 or BMSHG_RS24500) or BMSHG_RS19455 or BMSHG_RS10830 | -